Organism: Schizosaccharomyces pombe

Inferred computationally, by protein orthology, from the curated human pathway; names of forms and residue numbers follow that pathway's proteins.

Steps in order, forming a cycle whose starting point here is arbitrary:

1. OGDH dimer decarboxylates 2-OG
H+ + 2OG + kgd2 {N6-lipoyl-L-lysine at 110} -> CO2 + kgd2 {N6-lipoyl-L-lysine at 110}
Location: mitochondrial matrix
Enzyme or catalyst: OGDH complex, oxoglutarate dehydrogenase (succinyl-transferring) activity (active unit: OGDH dimer) (EC 1.2.4.2)
Activated by: ATP | NADH
Inhibitors (-): Ca2+ | ADP
Where:
  2OG = 2-oxoglutarate(2-)
  OGDH complex = complex of 12 lipo-DLST trimer, 8 OGDH dimer, 6 kgd4, 6 DLD dimer:2xFAD
  lipo-DLST trimer = complex of 3 kgd2 {N6-lipoyl-L-lysine at 110}
  OGDH dimer = complex of 2 alpha-ketoglutarate dehydrogenase E1 holoenzyme
  alpha-ketoglutarate dehydrogenase E1 holoenzyme = complex of Ca2+, TDP, OGDH (kgd1), Mg2+
  TDP = thiamine(1+) diphosphate(3-)
  DLD dimer:2xFAD = complex of 2 DLD (dld1), 2 FAD
PMID: 28435050, 25210035, 24495017, 35272141
Follows, from another pathway: IDH3 complex decarboxylates isocitrate; MDH2 dimer dehydrogenates MAL
Followed by: step 2
Leads on, in another pathway, to: SUCLG1/A2 cleaves succinyl-CoA

2. DLST transfers succinyl to CoA
CoA + kgd2 {N6-lipoyl-L-lysine at 110} -> SUCC-CoA + kgd2 {N6-lipoyl-L-lysine at 110}
Location: mitochondrial matrix
Enzyme or catalyst: OGDH complex, dihydrolipoyllysine-residue succinyltransferase activity (active unit: lipo-DLST trimer) (EC 2.3.1.61)
Where:
  CoA = coenzyme A(4-)
  SUCC-CoA = succinyl-CoA(5-)
PMID: 33684457, 30929736, 8076640
Follows, from another pathway: CS acetylates OA to citrate
Followed by: step 3

3. DLD dimer dehydrogenates dihydrolipoyl
NAD + kgd2 {N6-lipoyl-L-lysine at 110} -> H+ + NADH + kgd2 {N6-lipoyl-L-lysine at 110}
Location: mitochondrial matrix
Enzyme or catalyst: OGDH complex, dihydrolipoyl dehydrogenase (NADH) activity (active unit: DLD dimer:2xFAD) (EC 1.8.1.4)
PMID: 37701333, 15946682, 28579060, 26456061
Followed by: step 1

Genes (4): dld1, kgd1, kgd2, kgd4

Name of the pathway: Succinyl-CoA Biosynthesis
Reactome R-SPO-9853506; GO: succinyl-CoA biosynthetic process (GO:1901290)

Part of: Citric acid cycle (TCA cycle)

PMID: 33684457, 37217784, 11752427, 36854377, 2188967, 9727038